Organism: Coffea canephora
Source: MapMan bin assignment (PLAZA 5.0)

Genes assigned to this bin (2):
- Cc05_g02820
- Cc09_g01080

MapMan bin: External stimuli response > light > red/far red light > substrate adaptor module of CUL4-DDB1 ubiquitin ligase complex > component COP1
Identifier: 26.1.1.3.1
Parent bin: External stimuli response > light > red/far red light > substrate adaptor module of CUL4-DDB1 ubiquitin ligase complex
